Organism: Gordonia phthalatica. Proteins placed by automatic annotation (unreviewed entries).

Sub-pathway: sn-glycerol 3-phosphate from glycerol
Step 1 of 1: glycerol kinase (EC 2.7.1.30). Genes: glpK (ACH46_06610, A0A0N7FUF8)
  glycerol + ATP = sn-glycerol 3-phosphate + ADP + H(+) [RHEA:21644]

Pathway: glycerol degradation via glycerol kinase pathway (polyol metabolism) in Gordonia phthalatica.
